AGORA2 Bacteroides caccae ERR1022460: Alanine and aspartate metabolism
Organism: Bacteroides caccae ERR1022460
9 reactions and 11 genes.

1. Alanine Racemase, EC 5.1.1.1
   L-alanine ⇌ D-alanine  (cytosol)
   Genes: ERR1022460.contigs.RAST.CDS.3648

2. D-alanine--D-alanine ligase (EC 6.3.2.4)
   2 D-alanine + ATP → ADP + D-Alanyl-D-alanine + H+ + phosphate  (cytosol)

3. Argininosuccinate Lyase, EC 4.3.2.1
   N(omega)-(L-Arginino)succinate ⇌ L-arginine + Fumarate  (cytosol)
   Genes: ERR1022460.contigs.RAST.CDS.3099

4. Argininosuccinate Synthase, EC 6.3.4.5
   L-aspartate + ATP + L-citrulline → AMP + N(omega)-(L-Arginino)succinate + H+ + Diphosphate  (cytosol)
   Genes: ERR1022460.contigs.RAST.CDS.3107

5. Asparagine Synthase (Glutamine-Hydrolysing), EC 6.3.5.4
   L-aspartate + ATP + L-glutamine + H2O → AMP + L-asparagine + L-glutamate + H+ + Diphosphate  (cytosol)
   Genes: ERR1022460.contigs.RAST.CDS.284

6. L-Asparagine Amidohydrolase / Cyanoamino Acid Metabolism / Nitrogen Metabolism Ec:3.5.1.1 Ec:3.5.1.38
   L-asparagine + H2O → L-aspartate + Ammonium  (cytosol)
   Genes: ERR1022460.contigs.RAST.CDS.3854

7. asparagine synthetase, EC 6.3.1.1
   L-aspartate + ATP + Ammonium → AMP + L-asparagine + H+ + Diphosphate  (cytosol)
   Genes: ERR1022460.contigs.RAST.CDS.1474

8. L-aspartase, EC 4.3.1.1
   L-aspartate → Fumarate + Ammonium  (cytosol)
   Genes: ERR1022460.contigs.RAST.CDS.3856

9. Aspartate Transaminase, EC 2.6.1.1
   2-Oxoglutarate + L-aspartate ⇌ L-glutamate + Oxaloacetate  (cytosol)
   Genes: ERR1022460.contigs.RAST.CDS.3516 or ERR1022460.contigs.RAST.CDS.620 or ERR1022460.contigs.RAST.CDS.1902 or ERR1022460.contigs.RAST.CDS.2031

Genes: ERR1022460.contigs.RAST.CDS.3648, ERR1022460.contigs.RAST.CDS.3099, ERR1022460.contigs.RAST.CDS.3107, ERR1022460.contigs.RAST.CDS.284, ERR1022460.contigs.RAST.CDS.1474, ERR1022460.contigs.RAST.CDS.3856, ERR1022460.contigs.RAST.CDS.3516, ERR1022460.contigs.RAST.CDS.620, ERR1022460.contigs.RAST.CDS.1902, ERR1022460.contigs.RAST.CDS.2031, ERR1022460.contigs.RAST.CDS.3854